Fluorene degradation in Solanum lycopersicum
Subsystem of Tomato (AsaLap/PlantGEMs), a genome-scale metabolic model of Solanum lycopersicum. It holds 3 reactions and 38 genes.

- (+)-(3S,4R)-cis-3,4-Dihydroxy-3,4-dihydrofluorene => 3,4-Dihydroxyfluorene + 2 H+_c in the cytosol. isoflavone reductase, putative (EC 1.3.1.-), encoded by Solyc04g080550.4.1 or Solyc10g052500.2.1 or Solyc10g052510.2.1 or Solyc10g052490.2.1 or Solyc03g033970.1.1 or Solyc06g066160.3.1.
- Fluorene + Oxygen_c + 2 H+_c + 2 e- => Fluoren-9-ol + H2O_c in the cytosol. cytochrome P450, putative (EC 1.14.-.-), encoded by Solyc01g096280.2.1 or Solyc10g009310.4.1 or Solyc05g047680.4.1 or Solyc03g114940.3.1 or Solyc01g094750.4.1 or Solyc08g081220.1.1 or Solyc06g076800.3.1 or Solyc02g080330.4.1 or Solyc03g114940.3.1 or Solyc10g009310.4.1 or Solyc03g121510.4.1 or Solyc02g089160.3.1 or Solyc02g065750.3.1 or Solyc06g071820.3.1 or Solyc03g111710.3.1 or Solyc06g071830.2.1 or Solyc09g098620.2.1 or Solyc10g078280.3.1 or Solyc10g009030.4.1 or Solyc03g112010.4.1 or Solyc03g111950.3.1 or Solyc12g088970.1.1 or Solyc02g084570.4.1 or Solyc02g084740.4.1 or Solyc02g092860.3.1 or Solyc02g092860.3.1 or Solyc02g064850.2.1 or Solyc02g092860.3.1 or Solyc02g064850.2.1 or Solyc02g092860.3.1 or Solyc12g088460.3.1 or Solyc02g064850.2.1 or Solyc02g092860.3.1 or Solyc02g064850.2.1 or Solyc02g092860.3.1 or Solyc02g064850.2.1 or Solyc02g092860.3.1 or Solyc02g092860.3.1 or Solyc02g084570.4.1 or Solyc05g055400.4.1 or Solyc11g007540.2.1 or Solyc05g055400.4.1 or Solyc11g007540.2.1 or Solyc06g051750.3.1 or Solyc12g056810.2.1 or Solyc10g009310.4.1 or Solyc03g114940.3.1 or Solyc02g014730.3.1 or Solyc02g089160.3.1 or Solyc02g065750.3.1 or Solyc12g008980.3.1 or Solyc02g092860.3.1 or Solyc06g076800.3.1 or Solyc01g094750.4.1 or Solyc08g081220.1.1.
- (Z)-5-Oxohex-2-enedioate + H2O_c => 4-Hydroxy-2-oxopentanoate + CO2_c in the cytosol. 2,3-biphosphoglycerate-independent phosphoglycerate mutase family protein / phosphoglyceromutase family protein (EC 4.1.1.-), encoded by Solyc06g005370.3.1.